Pathway: Efferocytosis - Spongiibacter nanhainus
KEGG pathway snan04148
Organism: Spongiibacter nanhainus (Prokaryotes > Bacteria > other Gammaproteobacteria > Spongiibacter)
Derived from the reference map by orthology, which does not show that the pathway is active here.
Only part of this genome's gene assignments is listed here.
Class: Cellular Processes > Transport and catabolism

Genes:
petA (I6N98_04145): ubiquinol-cytochrome c reductase iron-sulfur subunit [K00411; EC 7.1.1.8]
I6N98_11355: type III PLP-dependent enzyme [K01581; EC 4.1.1.17]
